DTDP-L-rhamnose biosynthesis in Sphingobacterium haloxyli

Class: Carbohydrate biosynthesis. Proteins placed by automatic annotation (unreviewed entries).

Member: dTDP-4-dehydrorhamnose 3,5-epimerase (EC 5.1.3.13). Genes: rfbC (C5745_13185, A0A2S9J201), rfbC (C5745_13345, A0A2S9J233), rfbC (C5745_13470, A0A2S9J294)
  dTDP-4-dehydro-6-deoxy-alpha-D-glucose = dTDP-4-dehydro-beta-L-rhamnose [RHEA:16969]
Member: dTDP-4-dehydrorhamnose reductase (EC 1.1.1.133). Genes: C5745_16430 (A0A2S9J085), rfbD (C5745_13180, A0A2S9J208), rfbD (C5745_13340, A0A2S9J238), rfbD (C5745_13465, A0A2S9J286)
  dTDP-beta-L-rhamnose + NADP(+) = dTDP-4-dehydro-beta-L-rhamnose + NADPH + H(+) [RHEA:21796]
